CTP biosynthesis via salvage pathway in Paenibacillus rhizophilus

Class: Pyrimidine metabolism. Proteins placed by automatic annotation (unreviewed entries).

Sub-pathway: CTP from cytidine
Step 1 of 3: uridine/cytidine kinase (EC 2.7.1.48). Genes: udk (EH198_14040, A0A3N9P617)
  uridine + ATP = UMP + ADP + H(+) [RHEA:16825]
  cytidine + ATP = CMP + ADP + H(+) [RHEA:24674]
